A KEGG organism pathway
Organism: Dickeya chrysanthemi (Prokaryotes > Bacteria > Enterobacteria > Dickeya)
Genes are placed on KEGG's reference pathway by orthology. The organism may not use every step.
Only part of this genome's gene assignments is listed here.

Reactions
* Succinate + Quinone => Fumarate + Hydroquinone. Quinone + Succinate <=> Hydroquinone + Fumarate (R02164, EC 1.3.5.1). Catalysed by succinate dehydrogenase cytochrome b subunit: Dd1591_2918; succinate dehydrogenase iron-sulfur subunit: Dd1591_0381.
* Ubiquinone + NADH + H+ => Ubiquinol + NAD+. Ubiquinone + NADH + H+ + 4 H+ <=> Ubiquinol + NAD+ + 4 H+ (R11945, EC 7.1.1.2). Catalysed by NADH-quinone oxidoreductase subunit J: Dd1591_1402; NADH-quinone oxidoreductase subunit N: Dd1591_1406.

Other genes on the map
* Dd1591_2908: cyd operon protein YbgT [K00424; EC 7.1.1.7]
* Dd1591_4190: ATP synthase F0, B subunit [K02109]
* Dd1591_4189: ATP synthase F0, C subunit [K02110]
* Dd1591_3077: protoheme IX farnesyltransferase [K02257; EC 2.5.1.141]

Name of this pathway: Oxidative phosphorylation - Dickeya chrysanthemi
KEGG pathway dze00190
Class: Metabolism > Energy metabolism

Modules complete in this genome
* NADH:quinone oxidoreductase, prokaryotes (M00144)
* Succinate dehydrogenase, prokaryotes (M00149)
* F-type ATPase, prokaryotes and chloroplasts (M00157)
